Non-phosphorylated Entner-Doudoroff pathway in Acididesulfobacillus acetoxydans

Genome GCF_902729405.1 (Clostridia); 8 of 11 orthologous groups present.

- Gdh, Glucose 1-dehydrogenase (COG1063; EC 1.1.1.47): MNU25_RS03735 (WP_240983840.1, 418 aa), MNU25_RS07220 (WP_240984442.1, 418 aa), MNU25_RS07235 (WP_240984444.1, 352 aa), MNU25_RS07465 (WP_240984486.1, 344 aa), MNU25_RS07470 (WP_240984487.1, 345 aa), MNU25_RS07565 (WP_240984505.1, 347 aa), MNU25_RS10040 (WP_240984939.1, 352 aa), MNU25_RS14470 (WP_240985711.1, 357 aa), MNU25_RS18075 (WP_240986339.1, 330 aa)
  (1) D-glucose + NADP(+) = D-glucono-1,5-lactone + NADPH + H(+). (2) D-glucose + NAD(+) = D-glucono-1,5-lactone + NADH + H(+)
- GntF, Gluconate kinase (COG1070; EC 2.7.1.12): MNU25_RS07550 (WP_240984502.1, 495 aa), MNU25_RS09610 (WP_240984866.1, 494 aa), MNU25_RS15820 (WP_240985945.1, 500 aa), MNU25_RS16165 (WP_240986008.1, 516 aa)
  D-gluconate + ATP = 6-phospho-D-gluconate + ADP + H(+)
- Gad, Gluconate dehydratase (COG4948; EC 4.2.1.39): MNU25_RS14145 (WP_240985657.1, 361 aa)
  D-gluconate = 2-dehydro-3-deoxy-D-gluconate + H2O
- CutA, Glyceraldehyde dehydrogenase large chain (COG1529; EC 1.2.99.8): MNU25_RS05885 (WP_240984217.1, 771 aa), MNU25_RS07700 (WP_240984528.1, 797 aa), MNU25_RS08155 (WP_240984610.1, 752 aa), MNU25_RS08170 (WP_240986777.1, 915 aa), MNU25_RS08675 (WP_240984707.1, 766 aa), MNU25_RS12960 (WP_240986841.1, 765 aa), MNU25_RS17680 (WP_240986272.1, 882 aa), MNU25_RS17750 (WP_240986284.1, 763 aa), MNU25_RS20100 (WP_261487574.1, 424 aa), MNU25_RS20105 (WP_261487576.1, 335 aa), MNU25_RS20175 (WP_261485936.1, 331 aa), MNU25_RS20180 (WP_261485938.1, 425 aa)
  D-glyceraldehyde + A + H2O = (R)-glycerate + AH2 + H(+)
- CutB, Glyceraldehyde dehydrogenase medium chain (COG1319; EC 1.2.99.8): MNU25_RS05880 (WP_240984216.1, 334 aa), MNU25_RS07110 (WP_240984426.1, 291 aa), MNU25_RS07690 (WP_240984526.1, 285 aa), MNU25_RS08160 (WP_240986776.1, 286 aa), MNU25_RS08665 (WP_240984705.1, 299 aa), MNU25_RS17665 (WP_240986269.1, 293 aa), MNU25_RS17745 (WP_240986283.1, 294 aa)
  D-glyceraldehyde + A + H2O = (R)-glycerate + AH2 + H(+)
- CutC, Glyceraldehyde dehydrogenase small chain (COG2080; EC 1.2.99.8): MNU25_RS05875 (WP_240984215.1, 160 aa), MNU25_RS07115 (WP_240984427.1, 164 aa), MNU25_RS07695 (WP_240984527.1, 178 aa), MNU25_RS08165 (WP_240984611.1, 158 aa), MNU25_RS08170 (WP_240986777.1, 915 aa), MNU25_RS08670 (WP_240984706.1, 159 aa), MNU25_RS17660 (WP_240986268.1, 154 aa), MNU25_RS17680 (WP_240986272.1, 882 aa), MNU25_RS17740 (WP_240986908.1, 175 aa)
  D-glyceraldehyde + A + H2O = (R)-glycerate + AH2 + H(+)
- GckA, Glycerate 2-kinase (COG2379; EC 2.7.1.165): MNU25_RS07395 (WP_240984473.1, 467 aa)
  (R)-glycerate + ATP = (2R)-2-phosphoglycerate + ADP + H(+)
- GarK, Glycerate 2-kinase (COG1929; EC 2.7.1.165): MNU25_RS15210 (WP_240985842.1, 383 aa)
  (R)-glycerate + ATP = (2R)-2-phosphoglycerate + ADP + H(+)
Not found in this genome: Gld (COG2303), Gnl (COG3386), GntK (COG3265)
